Organism: Canis familiaris

Inferred computationally, by protein orthology, from the curated human pathway; names of forms and residue numbers follow that pathway's proteins.

Steps (the source gives no order; links and order are inferred where one step's product is used by another):

Step 1. HTR3A pentamer binds 5HT
5HT [extracellular region] + HTR3A pentamer [plasma membrane] -> HTR3A pentamer:5HT [plasma membrane]
Where:
  5HT = serotonin(1+)
  HTR3A pentamer = complex of 5 HTR3A
  HTR3A pentamer:5HT = complex of 5HT, 5 HTR3A
PMID: 18761359, 9950429, 17392525, 7565620, 26238288, 16116092
Leads to: step 2

Step 2. HTR3A pentamer:5HT transports Na+,K+,Ca2+
Na+ [extracellular region] + K+ [extracellular region] + Ca2+ [extracellular region] -> K+ [cytosol] + Ca2+ [cytosol] + Na+ [cytosol]
Catalyst: HTR3A pentamer:5HT [plasma membrane], serotonin-gated monoatomic cation channel activity
PMID: 18761359, 9950429, 17392525, 7565620, 26238288, 16116092

Step 3. HTR3A antagonists bind HTR3A pentamer
HTR3A pentamer [plasma membrane] + HTR3A antagonists [cytosol] -> HTR3A pentamer:HTR3A antagonists [plasma membrane]
Where:
  HTR3A antagonists = any of ondansetron, Aloxi®, cilansetron, GR68755, Y-25130, ICS 205930, ramosetron, BRL 43694
  ondansetron = ondansetron [Guide to Pharmacology:2290]
  Aloxi® = palonosetron [Guide to Pharmacology:7486]
  cilansetron = cilansetron [Guide to Pharmacology:2297]
  GR68755 = alosetron [Guide to Pharmacology:2296]
  Y-25130 = azasetron [Guide to Pharmacology:2285]
  ICS 205930 = tropisetron [Guide to Pharmacology:260]
  ramosetron = ramosetron [Guide to Pharmacology:2301]
  BRL 43694 = granisetron [Guide to Pharmacology:2300]
  HTR3A pentamer:HTR3A antagonists = complex of HTR3A pentamer:5HT, HTR3A antagonists
PMID: 29763014, 20844345, 7507039, 16389408, 25323946, 15740177, 25333367, 17652911, 7691500, 22993341, 30013391, 25949526, 29774051, 11485506, 1387926, 21180598, 12532186, 28291778

Step 4. GLRA:GLRB:Gly transports extracellular Cl- to cytosol
Cl- [extracellular region] -> Cl- [cytosol]
Catalyst: GLRA:GLRB:Gly [plasma membrane], extracellularly glycine-gated chloride channel activity
Where:
  GLRA:GLRB:Gly = complex of Gly, 3 GLRB, 2 GLRA1,2,3
  Gly = glycine zwitterion
  GLRA1,2,3 = any of GLRA1, GLRA2, GLRA3
PMID: 8717357, 2155780, 9677400

Step 5. HTR3 pentamers:5HT transport Na+,K+,Ca2+
Na+ [extracellular region] + K+ [extracellular region] + Ca2+ [extracellular region] -> K+ [cytosol] + Ca2+ [cytosol] + Na+ [cytosol]
Catalyst: HTR3 pentamers:5HT [plasma membrane], serotonin-gated monoatomic cation channel activity
Where:
  HTR3 pentamers:5HT = complex of 5HT, HTR3 pentamers
  HTR3 pentamers = any of 2xHTR3A:3xHTR3B, 2xHTR3A:3xHTR3C, 2xHTR3A:3xHTR3D, 2xHTR3A:3xHTR3E
  2xHTR3A:3xHTR3B = complex of 3 HTR3B, 2 HTR3A
  2xHTR3A:3xHTR3C = complex of 3 HTR3C, 2 HTR3A
  2xHTR3A:3xHTR3D = complex of 3 LOC478649, 2 HTR3A
  2xHTR3A:3xHTR3E = complex of 3 HTR3E (LOC100856260), 2 HTR3A
PMID: 18761359, 9950429, 17392525, 7565620, 26238288, 16116092

Members (sub-pathways included) (119): A0A8I3PNY6, A0A8I3QNS7, A0A8I3RYN2, ACTN2, ADCY1, ADCY2, ADCY3, ADCY4, ADCY5, ADCY6, ADCY7, ADCY8, ADCY9, AKAP5, CACNG2, CACNG3, CACNG4, CACNG8, CAMK1, CAMK2A, CAMK2B, CAMK2G, CAMKK1, CAMKK2, CHRNA1, CHRNA2, CHRNA3, CHRNA4, CHRNA5, CHRNA6, CHRNA7, CHRNA9, CHRNB2, CHRNB3, CHRNB4, CHRND, CHRNE, CHRNG, CREB1, DLG2, DLG3, DLG4, EPB41L1, GABBR1, GABBR2, GABRA1, GABRA2, GABRA3, GABRA4, GABRA5, GABRA6, GABRB1, GABRB2, GABRB3, GABRG2, GABRG3, GABRQ, GABRR2, GLRA1, GLRA2, GLRA3, GLRB, GNAI1, GNAI2, GNAI3, GNAL, GNAT3, GNB1, GNB2, GNB3, GNB4, GNB5, GNG11, GNG13, GNG2, GNG3, GNG4, GNG8, GNGT1, GNGT2, GRIA1, GRIA3, GRIA4, GRIK1, GRIK2, GRIK3, GRIK4, GRIK5, GRIN1, GRIN2A, GRIN2B, GRIN2C, GRIN2D, GRIN3A, HTR3A, HTR3B, HTR3C, KCNJ10, KCNJ12, KCNJ15, KCNJ16, KCNJ2, KCNJ3, KCNJ6, KCNJ9, LOC100856260, LOC119877015, LOC478649, LRRC7, MDM2, MYO6, NCALD, NEFL, PLCB1, PLCB2, PLCB3, RPS6KA1, RPS6KA2, RPS6KA6

These steps make up the pathway: Neurotransmitter receptors and postsynaptic signal transmission
Reactome R-CFA-112314; GO: chemical synaptic transmission (GO:0007268)

Part of: Transmission across Chemical Synapses
Child pathways:
- Glutamate binding, activation of AMPA receptors and synaptic plasticity
- Acetylcholine binding and downstream events
- GABA receptor activation
- Activation of NMDA receptors and postsynaptic events
- Activation of kainate receptors upon glutamate binding